One subsystem of EMBL GEMs Bacillus alcalophilus ATCC 27647 CGMCC 1 3604 AV1934, a genome-scale metabolic model of Bacillus alcalophilus ATCC 27647 CGMCC 1 3604 AV1934: 3 reactions and 1 gene.
The model file names no subsystems; reactions are grouped by the subsystem or pathway that their identifiers have in BiGG, VMH, KEGG or MetaCyc, so a group may be only a fragment of its pathway.

1. Fatty acid  CoA ligase  hexadecanoate, EC 6.2.1.3
   ATP + CoA + Hexadecanoate (n-C16:0) → AMP + Palmitoyl-CoA (n-C16:0CoA) + Diphosphate  (cytosol)
   Genes: WP_003324087.1

2. Fatty acid  CoA ligase  hexadecenoate
   ATP + CoA + Hexadecenoate (n-C16:1) → AMP + Hexadecenoyl-CoA (n-C16:1CoA) + Diphosphate  (cytosol)
   Genes: WP_003324087.1

3. Fatty acid  CoA ligase  octadecenoate
   ATP + CoA + Octadecenoate (n-C18:1) → AMP + Octadecenoyl-CoA (n-C18:1CoA) + Diphosphate  (cytosol)
   Genes: WP_003324087.1

Subsystem: Fatty acid activation